Myo-inositol biosynthesis in Rotaria magnacalcarata

Class: Polyol metabolism. Proteins placed by automatic annotation (unreviewed entries).

Sub-pathway: myo-inositol from D-glucose 6-phosphate
Step 1 of 2: inositol-3-phosphate synthase (EC 5.5.1.4). Genes: OVN521_LOCUS8537 (A0A816V0B0), OVN521_LOCUS42935 (A0A820Y9W8), OVN521_LOCUS48756 (A0A821IYC5)
  D-glucose 6-phosphate = 1D-myo-inositol 3-phosphate [RHEA:10716]
Step 2 of 2: inositol-phosphate phosphatase (EC 3.1.3.25). Genes: OVN521_LOCUS17891 (A0A819RL76), OVN521_LOCUS33254 (A0A820LUU1)
  a myo-inositol phosphate + H2O = myo-inositol + phosphate [RHEA:24056]
